A KEGG organism pathway
Organism: Enhydra lutris kenyoni (northern sea otter) (Eukaryotes > Animals > Mammals > Carnivora)
Projected from a reference pathway through KEGG orthologs, so not all of it need apply to this organism.

## Reaction sequence 1
1) [Protein]-L-serine => (Xyl)1 (Ser)1. UDP-D-xylose + [Protein]-L-serine <=> UDP + G00154 (R05925, EC 2.4.2.26). Catalysed by protein xylosyltransferase: 111151373, 111156268.
2) (Xyl)1 (Ser)1 => (Gal)1 (Xyl)1 (Ser)1. UDP-D-galactose + G00154 <=> UDP + G00155 (R05926, EC 2.4.1.133). Catalysed by xylosylprotein 4-beta-galactosyltransferase: 111158893.
3) (Gal)1 (Xyl)1 (Ser)1 => (Gal)2 (Xyl)1 (Ser)1. UDP-D-galactose + G00155 <=> UDP + G00156 (R05927, EC 2.4.1.134). Catalysed by galactosylxylosylprotein 3-beta-galactosyltransferase: 111154922.
4) (Gal)2 (Xyl)1 (Ser)1 => (Gal)2 (GlcA)1 (Xyl)1 (Ser)1. UDP-D-glucuronate + G00156 <=> UDP + G00157 (R05928, EC 2.4.1.135). Catalysed by galactosylgalactosylxylosylprotein 3-beta-glucuronosyltransferase 3: 111150202.

## Reaction sequence 2
1) (Gal)2 (GlcA)1 (Xyl)1 (Ser)1 => (Gal)2 (GlcA)1 (GlcNAc)1 (Xyl)1 (Ser)1. UDP-N-acetyl-D-glucosamine + G00157 <=> UDP + G00162 (R05930, EC 2.4.1.223). Catalysed by alpha-1,4-N-acetylglucosaminyltransferase EXTL2: 111143177; alpha-1,4-N-acetylglucosaminyltransferase EXTL3: 111153998.
2) (Gal)2 (GlcA)1 (GlcNAc)1 (Xyl)1 (Ser)1 => (Gal)2 (GlcA)2 (GlcNAc)1 (Xyl)1 (Ser)1. UDP-D-glucuronate + G00162 <=> UDP + G00163 (R05935, EC 2.4.1.225). Catalysed by glucuronyl/N-acetylglucosaminyl transferase EXT1: 111146555; glucuronyl/N-acetylglucosaminyl transferase EXT2: 111150031.
3) (Gal)2 (GlcA)2 (GlcNAc)1 (Xyl)1 (Ser)1 => (Gal)2 (GlcA)2 (GlcNAc)2 (Xyl)1 (Ser)1. UDP-N-acetyl-D-glucosamine + G00163 <=> UDP + G00164 (R05936, EC 2.4.1.224). Catalysed by alpha-1,4-N-acetylglucosaminyltransferase EXTL1: 111154894; alpha-1,4-N-acetylglucosaminyltransferase EXTL3: 111153998.

## Further reactions
* G00164 + UDP-D-glucuronate <=> G00165 + UDP (R10138, EC 2.4.1.225). Catalysed by glucuronyl/N-acetylglucosaminyl transferase EXT1: 111146555; glucuronyl/N-acetylglucosaminyl transferase EXT2: 111150031.
* G00165 + UDP-N-acetyl-D-glucosamine <=> G13062 + UDP (R10139, EC 2.4.1.224). Catalysed by glucuronyl/N-acetylglucosaminyl transferase EXT1: 111146555; glucuronyl/N-acetylglucosaminyl transferase EXT2: 111150031.

## Other genes on the map
* 111149259: heparan sulfate glucosamine 3-O-sulfotransferase 1 [K01024; EC 2.8.2.23]
* 111153319: D-glucuronyl C5-epimerase isoform X1 [K01793; EC 5.1.3.17]
* 111143040: heparan sulfate 2-O-sulfotransferase HS2ST1 [K02513; EC 2.8.2.-]
* 111160877: heparan sulfate 6-O-sulfotransferase HS6ST1 [K02514; EC 2.8.2.-]
* 111141222: bifunctional heparan sulfate N-deacetylase/N-sulfotransferase 1 [K02576; EC 3.5.1.-, 2.8.2.8]
* 111145133: bifunctional heparan sulfate N-deacetylase/N-sulfotransferase 2 isoform X1 [K02577; EC 3.5.1.-, 2.8.2.8]
* 111156296: bifunctional heparan sulfate N-deacetylase/N-sulfotransferase 3 [K02578; EC 3.5.1.-, 2.8.2.8]
* 111156481: bifunctional heparan sulfate N-deacetylase/N-sulfotransferase 4 isoform X1 [K02579; EC 3.5.1.-, 2.8.2.8]
* 111162195: LOW QUALITY PROTEIN: heparan sulfate glucosamine 3-O-sulfotransferase 2-like [K07808; EC 2.8.2.29]
* 111162334: heparan sulfate glucosamine 3-O-sulfotransferase 2 [K07808; EC 2.8.2.29]
* 111158817: heparan sulfate glucosamine 3-O-sulfotransferase 3B1 [K07809; EC 2.8.2.30]
* 111161227: heparan sulfate glucosamine 3-O-sulfotransferase 3A1 [K07809; EC 2.8.2.30]
* 111162152: heparan sulfate 6-O-sulfotransferase HS6ST2 [K08102; EC 2.8.2.-]
* 111147134: heparan sulfate 6-O-sulfotransferase HS6ST3 [K08103; EC 2.8.2.-]
* 111158330: heparan sulfate glucosamine 3-O-sulfotransferase 5 [K08104; EC 2.8.2.23]

This pathway is Glycosaminoglycan biosynthesis - heparan sulfate / heparin - Enhydra lutris kenyoni (northern sea otter).
KEGG pathway elk00534
Class: Metabolism > Glycan biosynthesis and metabolism

## Modules complete in this genome
* Glycosaminoglycan biosynthesis, linkage tetrasaccharide (M00057)
* Glycosaminoglycan biosynthesis, heparan sulfate backbone (M00059)
